Organism: Calothrix parasitica NIES-267. Proteins placed by automatic annotation (unreviewed entries).

Sub-pathway: D-glyceraldehyde 3-phosphate and acetaldehyde from 2-deoxy-alpha-D-ribose 1-phosphate
Step 2 of 2: deoxyribose-phosphate aldolase (EC 4.1.2.4). Genes: deoC (NIES267_28930, A0A1Z4LQE4)
  2-deoxy-D-ribose 5-phosphate = D-glyceraldehyde 3-phosphate + acetaldehyde [RHEA:12821]

Pathway: 2-deoxy-D-ribose 1-phosphate degradation (carbohydrate degradation) in Calothrix parasitica NIES-267.
